D-glucarate degradation in Actinomadura physcomitrii

Class: Carbohydrate acid metabolism. Proteins placed by automatic annotation (unreviewed entries).

Sub-pathway: 2,5-dioxopentanoate from D-glucarate
Step 2 of 2: 5-dehydro-4-deoxyglucarate dehydratase (EC 4.2.1.41). Genes: kdgD (F8568_032445, A0A6I4MK84)
  5-dehydro-4-deoxy-D-glucarate + H(+) = 2,5-dioxopentanoate + CO2 + H2O [RHEA:24608]
